# Tryptophan metabolism - Paenimyroides aestuarii
KEGG pathway paae00380
Organism: Paenimyroides aestuarii (Prokaryotes > Bacteria > Bacteroidota > Paenimyroides)
The steps and any description are KEGG's general ones. This genome's genes are matched to them by orthology.
Class: Metabolism > Amino acid metabolism

## Tryptophan metabolism, tryptophan => kynurenine => 2-aminomuconate (module M00038, partly present)
Step 1: L-Tryptophan => L-Formylkynurenine. L-Tryptophan + Oxygen <=> L-Formylkynurenine (R00678, EC 1.13.11.11). Catalysed by tryptophan 2,3-dioxygenase: NPX36_04015.
Step 2: L-Formylkynurenine => L-Kynurenine. Reaction R01959. No gene is listed for this step.
Step 3: L-Kynurenine => 3-Hydroxy-L-kynurenine. L-Kynurenine + Oxygen + NADPH + H+ <=> 3-Hydroxy-L-kynurenine + NADP+ + H2O (R01960, EC 1.14.13.9). Catalysed by kynurenine 3-monooxygenase: NPX36_01205.
Step 4: 3-Hydroxy-L-kynurenine => 3-Hydroxyanthranilate. 3-Hydroxy-L-kynurenine + H2O <=> 3-Hydroxyanthranilate + L-Alanine (R02668, EC 3.7.1.3). Catalysed by kynureninase: kynU (NPX36_12360).
Step 5: 3-Hydroxyanthranilate => 2-Amino-3-carboxymuconate semialdehyde. 3-Hydroxyanthranilate + Oxygen <=> 2-Amino-3-carboxymuconate semialdehyde (R02665, EC 1.13.11.6). Catalysed by 3-hydroxyanthranilate 3,4-dioxygenase: NPX36_05285.
Step 6: 2-Amino-3-carboxymuconate semialdehyde => 2-Aminomuconate semialdehyde. Reaction R04323. No gene is listed for this step.
Step 7: 2-Aminomuconate semialdehyde => 2-Aminomuconate. Reaction R03889. No gene is listed for this step.

## Further reactions
3-Hydroxyanthranilate => Cinnavalininate. 2 3-Hydroxyanthranilate + 4 Oxygen <=> Cinnavalininate + 2 Superoxide + 2 Hydrogen peroxide + 2 H+ (R02670, EC 1.11.1.6). Catalysed by catalase: NPX36_04460.
Indole-3-acetaldehyde => Indole-3-acetate. Indole-3-acetaldehyde + NAD+ + H2O <=> Indole-3-acetate + NADH + H+ (R02678, EC 1.2.1.3). Catalysed by aldehyde dehydrogenase (NAD+): NPX36_07930.
3-Indoleacetonitrile => Indole-3-acetate. 3-Indoleacetonitrile + 2 H2O <=> Indole-3-acetate + Ammonia (R03093, EC 3.5.5.1). Catalysed by nitrilase: NPX36_13780.
L-Formylkynurenine => Formylanthranilate. L-Formylkynurenine + H2O <=> Formylanthranilate + L-Alanine (R03936, EC 3.7.1.3). Catalysed by kynureninase: kynU.
L-Kynurenine => Anthranilate. L-Kynurenine + H2O <=> Anthranilate + L-Alanine (R00987, EC 3.7.1.3). Catalysed by kynureninase: kynU.
2-Oxoadipate => Glutaryl-CoA. 2-Oxoadipate + CoA + NAD+ <=> Glutaryl-CoA + CO2 + NADH + H+ (R01933, EC 1.2.1.-). Catalysed by dihydrolipoyl dehydrogenase: lpdA (NPX36_01060), lpdA (NPX36_10950); 2-oxoglutarate dehydrogenase E2 component (dihydrolipoamide succinyltransferase): odhB (NPX36_08540), NPX36_12255.
Glutaryl-CoA => Crotonoyl-CoA. Glutaryl-CoA + Electron-transferring flavoprotein <=> Crotonoyl-CoA + Reduced electron-transferring flavoprotein + CO2 (R02488, EC 1.3.8.6). Catalysed by glutaryl-CoA dehydrogenase: NPX36_03120.
Acetoacetyl-CoA => Acetyl-CoA. 2 Acetyl-CoA <=> CoA + Acetoacetyl-CoA (R00238, EC 2.3.1.9). Catalysed by acetyl-CoA C-acetyltransferase: NPX36_10495.
5-Hydroxyindoleacetaldehyde => 5-Hydroxyindoleacetate. 5-Hydroxyindoleacetaldehyde + NAD+ + H2O <=> 5-Hydroxyindoleacetate + H+ + NADH (R04903, EC 1.2.1.3). Catalysed by aldehyde dehydrogenase (NAD+): NPX36_07930.
